Citric Acid Cycle in Bacillus ginsengihumi J57
Subsystem of EMBL GEMs Bacillus ginsengihumi J57, a genome-scale metabolic model of Bacillus ginsengihumi J57. It holds 14 reactions and 17 genes.
The model file names no subsystems; reactions are grouped by the subsystem or pathway that their identifiers have in BiGG, VMH, KEGG or MetaCyc, so a group may be only a fragment of its pathway.

1. Oxoglutarate dehydrogenase (dihydrolipoamide S-succinyltransferase), EC 2.3.1.61
   CoA + S Succinyldihydrolipoamide -> Succinyl-CoA + Dihydrolipoamide  (cytosol)

2. Succinyl-CoA synthetase (ADP-forming), EC 6.2.1.5
   ATP + CoA + Succinate <-> ADP + Phosphate + Succinyl-CoA  (cytosol)
   Genes: sucD [WP_025728670_1] and sucC [WP_025728672_1]

3. Fumarase, EC 4.2.1.2
   Fumarate + H2O <-> L-Malate  (cytosol)
   Genes: WP_025727583.1

4. Malate dehydrogenase, EC 1.1.1.37
   L-Malate + NAD+ <-> H+ + NADH + Oxaloacetate  (cytosol)
   Genes: mdh [WP_025730575_1] or WP_025730770.1 or WP_025731634.1

5. Citrate synthase, EC 2.3.3.3
   Acetyl-CoA + H2O + Oxaloacetate -> Citrate + CoA + H+  (cytosol)
   Genes: citZ [WP_025730579_1]

6. ATP-Citrate lyase, EC 4.1.3.6
   ATP + Citrate + CoA -> Acetyl-CoA + ADP + Oxaloacetate + Phosphate  (cytosol)

7. Aconitase, EC 4.2.1.3
   Citrate <-> Isocitrate  (cytosol)
   Genes: acnA [WP_025728608_1]

8. Isocitrate dehydrogenase (NADP), EC 1.1.1.42
   Isocitrate + NADP+ <-> 2-Oxoglutarate + CO2 + NADPH  (cytosol)
   Genes: icd [WP_025730577_1]

9. 2-Oxogluterate dehydrogenase, EC 2.3.1.61
   2-Oxoglutarate + CoA + NAD+ -> CO2 + NADH + Succinyl-CoA  (cytosol)
   Genes: sucA [WP_025729309_1] and odhB [WP_025729311_1] and lpdA [WP_025730173_1]

10. Ferredoxin oxidoreductase
   2-Oxoglutarate + CoA + Ferredoxin (oxidized form 4:2) -> CO2 + H+ + Succinyl-CoA + Ferredoxin (reduced form 4:2)  (cytosol)

11. 2 oxoglutarate decarboxylase, EC 4.1.1.71
   2-Oxoglutarate + H+ -> CO2 + Succinic semialdehyde  (cytosol)
   Genes: WP_025729906.1

12. Malate dehydrogenase (ubiquinone 8 as acceptor)
   L-Malate + Ubiquinone-8 -> Oxaloacetate + Ubiquinol-8  (cytosol)
   Genes: G4D61_RS02185 [WP_025730999_1]

13. Malate dehydrogenase (menaquinone 8 as acceptor)
   L-Malate + Menaquinone 8 -> Menaquinol 8 + Oxaloacetate  (cytosol)
   Genes: G4D61_RS02185 [WP_025730999_1]

14. Succinate dehydrogenase, EC 1.3.5.1
   FADH2 + Fumarate -> FAD + Succinate  (cytosol)
   Genes: sdhB [WP_025727759_1] and sdhA [WP_025727760_1] and G4D61_RS13080 [WP_025727761_1]